Organism: Pseudodesulfovibrio cashew. Proteins placed by automatic annotation (unreviewed entries).

Sub-pathway: D-glycero-alpha-D-manno-heptose 7-phosphate and D-glycero-beta-D-manno-heptose 7-phosphate from sedoheptulose 7-phosphate
Step 1 of 1: D-sedoheptulose-7-phosphate isomerase (EC 5.3.1.28). Genes: gmhA (GM415_00855, A0A6I6JFG3)
  2 D-sedoheptulose 7-phosphate = D-glycero-alpha-D-manno-heptose 7-phosphate + D-glycero-beta-D-manno-heptose 7-phosphate [RHEA:27489]

Pathway: D-glycero-D-manno-heptose 7-phosphate biosynthesis (carbohydrate biosynthesis) in Pseudodesulfovibrio cashew.
